MapMan bin: RNA processing > RNA modification > tRNA maturation > A-to-I RNA editing
Species: Beta vulgaris subsp. vulgaris
Database: MapMan bin assignment (MapMan store resource 534)
Identifier: 16.2.4.10
Parent bin: RNA processing > RNA modification > tRNA maturation
Child terms with annotated genes: RNA processing > RNA modification > tRNA maturation > A-to-I RNA editing > tRNA adenosine deaminase (TAD1) (1); RNA processing > RNA modification > tRNA maturation > A-to-I RNA editing > TAD2-TAD3 tRNA adenosine deaminase complex (2)

RNA processing > RNA modification > tRNA maturation > A-to-I RNA editing > tRNA adenosine deaminase (TAD1) (1):
bv1_006030_nekk

RNA processing > RNA modification > tRNA maturation > A-to-I RNA editing > TAD2-TAD3 tRNA adenosine deaminase complex (2):
- bv1_017010_yjcs
- bv9_225660_izwn
